A KEGG organism pathway
Organism: Desulforamulus ferrireducens (Prokaryotes > Bacteria > Clostridia > Desulforamulus)
Derived from the reference map by orthology, which does not show that the pathway is active here.

[Reactions]
D-Ribose 5-phosphate + D-Glyceraldehyde 3-phosphate + L-Glutamine => Pyridoxal phosphate. D-Ribose 5-phosphate + D-Glyceraldehyde 3-phosphate + L-Glutamine <=> Pyridoxal phosphate + L-Glutamate + 3 H2O + Orthophosphate (R10089, EC 4.3.3.6). Catalysed by pyridoxal 5'-phosphate synthase pdxS subunit: B0537_11210; pyridoxal 5'-phosphate synthase pdxT subunit: B0537_11205.
O-Phospho-4-hydroxy-L-threonine => 4-Hydroxy-L-threonine. O-Phospho-4-hydroxy-L-threonine + H2O <=> 4-Hydroxy-L-threonine + Orthophosphate (R05086, EC 4.2.3.1). Catalysed by threonine synthase: B0537_06610.
Pyridoxal => Pyridoxal phosphate. ATP + Pyridoxal <=> ADP + Pyridoxal phosphate (R00174, EC 2.7.1.35). Catalysed by pyridoxine kinase: B0537_07410.
Pyridoxine => Pyridoxine phosphate. ATP + Pyridoxine <=> ADP + Pyridoxine phosphate (R01909, EC 2.7.1.35). Catalysed by pyridoxine kinase: B0537_07410.
Pyridoxamine => Pyridoxamine phosphate. ATP + Pyridoxamine <=> ADP + Pyridoxamine phosphate (R02493, EC 2.7.1.35). Catalysed by pyridoxine kinase: B0537_07410.

This pathway is Vitamin B6 metabolism - Desulforamulus ferrireducens.
KEGG pathway dfg00750
Class: Metabolism > Metabolism of cofactors and vitamins

[Modules complete in this genome]
Pyridoxal phosphate biosynthesis, R5P + glyceraldehyde-3P + glutamine => pyridoxal-P (M00916)
